Tetrahydrofolate interconversion in Mycoplasmopsis meleagridis ATCC 25294

Class: One-carbon metabolism. Proteins placed by automatic annotation (unreviewed entries).

Member: glycine hydroxymethyltransferase (EC 2.1.2.1). Genes: glyA (MMELEA_00180, A0A0F5H1A4)
  (6R)-5,10-methylene-5,6,7,8-tetrahydrofolate + glycine + H2O = (6S)-5,6,7,8-tetrahydrofolate + L-serine [RHEA:15481]
Member: methenyltetrahydrofolate cyclohydrolase (EC 3.5.4.9); methylenetetrahydrofolate dehydrogenase (NADP(+)) (EC 1.5.1.5). Genes: folD (MMELEA_01160, A0A0F5H0C6)
  (6R)-5,10-methenyltetrahydrofolate + H2O = (6R)-10-formyltetrahydrofolate + H(+) [RHEA:23700]
  (6R)-5,10-methylene-5,6,7,8-tetrahydrofolate + NADP(+) = (6R)-5,10-methenyltetrahydrofolate + NADPH [RHEA:22812]
